Siroheme biosynthesis in Grimontia hollisae CIP 101886

Class: Porphyrin-containing compound metabolism. Proteins placed by automatic annotation (unreviewed entries).

Sub-pathway: precorrin-2 from uroporphyrinogen III
Step 1 of 1: uroporphyrinogen-III C-methyltransferase (EC 2.1.1.107); precorrin-2 dehydrogenase (EC 1.3.1.76); sirohydrochlorin ferrochelatase (EC 4.99.1.4). Genes: cysG (VHA_002076, D0I8K1)
  uroporphyrinogen III + 2 S-adenosyl-L-methionine = precorrin-2 + 2 S-adenosyl-L-homocysteine + H(+) [RHEA:32459]
  precorrin-2 + NAD(+) = sirohydrochlorin + NADH + 2 H(+) [RHEA:15613]
  siroheme + 2 H(+) = sirohydrochlorin + Fe(2+) [RHEA:24360]
